Pentose and glucuronate interconversions - Streptococcus rubneri
KEGG pathway srun00040
Organism: Streptococcus rubneri (Prokaryotes > Bacteria > Bacilli > Streptococcus)
Genes are placed on KEGG's reference pathway by orthology. The organism may not use every step.
Only part of this genome's gene assignments is listed here.
Class: Metabolism > Carbohydrate metabolism

Reactions
D-Glucose 1-phosphate => UDP-glucose. UTP + D-Glucose 1-phosphate <=> Diphosphate + UDP-glucose (R00289, EC 2.7.7.9). Catalysed by UTP--glucose-1-phosphate uridylyltransferase: galU (LPB404_00065), galU (LPB404_09775).
D-Ribulose 5-phosphate <=> D-Xylulose 5-phosphate (R01529, EC 5.1.3.1). Catalysed by ribulose-phosphate 3-epimerase: rpe (LPB404_09595).
D-Ribitol 5-phosphate <=> D-Ribulose 5-phosphate. D-Ribitol 5-phosphate + NADP+ <=> D-Ribulose 5-phosphate + NADPH + H+ (R01525, EC 1.1.1.405). Catalysed by ribitol-5-phosphate 2-dehydrogenase (NADP+): LPB404_00345.
D-Ribitol 5-phosphate <=> CDP-ribitol. CTP + D-Ribitol 5-phosphate <=> Diphosphate + CDP-ribitol (R02921, EC 2.7.7.40). Catalysed by D-ribitol-5-phosphate cytidylyltransferase: LPB404_00350.
